Alternate Carbon Metabolism in Bacteroides reticulotermitis JCM 10512
Subsystem of EMBL GEMs Bacteroides reticulotermitis JCM 10512, a genome-scale metabolic model of Bacteroides reticulotermitis JCM 10512. It holds 67 reactions and 58 genes.
The model file names no subsystems; reactions are grouped by the subsystem or pathway that their identifiers have in BiGG, VMH, KEGG or MetaCyc, so a group may be only a fragment of its pathway.

- (S)-Propane-1,2-diol [extracellular space] <=> (S)-Propane-1,2-diol [cytosol]. S-Propane-1,2-diol facilitated transport, no gene assigned.
- H+ + L-Lactaldehyde + NADH <=> (S)-Propane-1,2-diol + NAD+ in the cytosol. Lacaldehyde reductase (S-propane-1,2-diol forming) (EC 1.1.1.77), encoded by WP_081741291.1.
- 5-Dehydro-D-gluconate + H+ + NADPH <=> D-Gluconate + NADP+ in the cytosol. 5-dehydro-D-gluconate reductase (EC 1.1.1.69), encoded by WP_044165286.1.
- D-Ribulose 5-phosphate <=> D-Arabinose 5-phosphate in the cytosol. Arabinose-5-phosphate isomerase (EC 5.3.1.13), no gene assigned.
- Methanol + NAD+ <=> Formaldehyde + H+ + NADH in the cytosol. Alcohol dehydrogenase (methanol) (EC 1.1.1.244), no gene assigned.
- Allantoate + 2 H+ + 2 H2O => CO2 + 2 Ammonium + (-)-Ureidoglycolate in the cytosol. Allantoate amidohydrolase (EC 3.5.3.9), no gene assigned.
- D-Altronate => 2-Dehydro-3-deoxy-D-gluconate + H2O in the cytosol. Altronate hydrolase (EC 4.2.1.7), encoded by WP_044165102.1.
- 2-Dehydro-3-deoxy-D-gluconate + ATP => 2-Dehydro-3-deoxy-D-gluconate 6-phosphate + ADP + H+ in the cytosol. 2-dehydro-3-deoxygluconokinase (EC 2.7.1.45), encoded by WP_044165100.1.
- D Arabinose <=> D-Ribulose in the cytosol. L-fucose isomerase (EC 5.3.1.3), encoded by WP_044164166.1 or WP_052517119.1.
- L-Arabinose <=> L-Ribulose in the cytosol. L-arabinose isomerase (EC 5.3.1.4), encoded by WP_044164826.1.
- ATP + L-Ribulose => ADP + H+ + L-Ribulose 5-phosphate in the cytosol. L-ribulokinase (L-ribulose) (EC 2.7.1.16), no gene assigned.
- L-Ribulose 5-phosphate <=> D-Xylulose 5-phosphate in the cytosol. L-ribulose-phosphate 4-epimerase (EC 5.1.3.4), encoded by WP_044164827.1.
- H2O + Cyclic diguanosine monophosphate => H+ + 5-Phosphoguanylyl(3->5)guanosine in the cytosol. 3,5-cyclic-nucleotide phosphodiesterase, encoded by WP_044159623.1 or WP_044161390.1 or WP_052517108.1.
- 2,4-Dihydroxyhept-2-enedioate => Pyruvate + Succinic semialdehyde in the cytosol. 2,4-dihydroxyhept-2-ene-1,7-dioic acid aldolase (EC 4.1.2.52), no gene assigned.
- L-Fucose <=> L-fuculose in the cytosol. L-fucose isomerase (EC 5.3.1.3), encoded by WP_044164166.1.
- ATP + L-fuculose => ADP + L-Fuculose 1-phosphate + H+ in the cytosol. L-fuculokinase (EC 2.7.1.51), no gene assigned.
- L-Fuculose 1-phosphate <=> Dihydroxyacetone phosphate + L-Lactaldehyde in the cytosol. L-fuculose 1-phosphate aldolase (EC 4.1.2.17), no gene assigned.
- Glycerol 3-phosphate + NADP+ <=> Dihydroxyacetone phosphate + H+ + NADPH in the cytosol. Glycerol-3-phosphate dehydrogenase (NADP) (EC 1.1.1.94), encoded by WP_044164767.1.
- L-Rhamnulose 1-phosphate <=> Dihydroxyacetone phosphate + L-Lactaldehyde in the cytosol. Rhamnulose-1-phosphate aldolase (EC 4.1.2.19), no gene assigned.
- D-Tagatose 1,6-biphosphate <=> Dihydroxyacetone phosphate + Glyceraldehyde 3-phosphate in the cytosol. Tagatose-bisphosphate aldolase (EC 4.1.2.40), no gene assigned.
- D-Glucosamine 6-phosphate + H2O => D-Fructose 6-phosphate + Ammonium in the cytosol. Glucosamine-6-phosphate deaminase (EC 3.5.99.6), encoded by WP_044159949.1.
- D-Mannose 6-phosphate <=> D-Fructose 6-phosphate in the cytosol. Mannose-6-phosphate isomerase (EC 5.3.1.8), encoded by WP_044162586.1 or WP_044164722.1 or WP_044164850.1.
- H2O + Melibiose => D-Galactose + D-Glucose in the cytosol. A-galactosidase (melibiose) (EC 3.2.1.22), encoded by WP_044159818.1 or WP_044162176.1.
- ATP + D-Galactose <=> ADP + Alpha-D-Galactose 1-phosphate + H+ in the cytosol. Galactokinase (EC 2.7.1.6), encoded by WP_044165852.1.
- D-Glucose <=> D-Fructose in the cytosol. Xylose isomerase (EC 5.3.1.5), encoded by WP_044162815.1.
- ATP + D-Fructose => ADP + D-Fructose 6-phosphate + H+ in the cytosol. Hexokinase (D-fructose:ATP) (EC 2.7.1.4), encoded by WP_044160351.1 or WP_044161829.1.
- Galactitol 1-phosphate + NAD+ <=> H+ + NADH + D-Tagatose 6-phosphate in the cytosol. Galactitol-1-phosphate dehydrogenase (EC 1.1.1.251, 1.1.1.), encoded by WP_044162491.1.
- ATP + D-Tagatose 6-phosphate => ADP + H+ + D-Tagatose 1,6-biphosphate in the cytosol. Phosphofructokinase (EC 2.7.1.56), encoded by WP_044160408.1 or WP_044163901.1.
- D-Glucuronate <=> D-Fructuronate in the cytosol. Glucuronate isomerase (D-glucuronate) (EC 5.3.1.12), encoded by WP_044162846.1.
- D-Mannonate + NAD+ <=> D-Fructuronate + H+ + NADH in the cytosol. Mannonate oxidoreductase (EC 1.1.1.57), no gene assigned.
- D-Galacturonate <=> D-Tagaturonate in the cytosol. Glucuronate isomerase (D-galacturonate) (EC 5.3.1.12), encoded by WP_044162846.1.
- D-Altronate + NAD+ <=> H+ + NADH + D-Tagaturonate in the cytosol. Tagaturonate reductase (EC 1.1.1.58), encoded by WP_044162847.1.
- ATP + D-Mannose => ADP + H+ + D-Mannose 6-phosphate in the cytosol. Hexokinase (D-mannose:ATP) (EC 2.7.1.7), no gene assigned.
- D-Mannose 1-phosphate <=> D-Mannose 6-phosphate in the cytosol. Phosphomannomutase (EC 5.4.2.8), encoded by WP_044159661.1 or WP_044161973.1.
- H+ + Hydroxypyruvate + NADH => (R)-Glycerate + NAD+ in the cytosol. Hydroxypyruvate reductase (NADH) (EC 1.1.1.81), encoded by WP_044161955.1 or WP_044163075.1.
- Myo-Inositol + NADP+ <=> H+ + NADPH + 2-Inosose in the cytosol. Ketoinositol reductase, encoded by WP_044160517.1.
- H2O + Lactose => D-Galactose + D-Glucose in the cytosol. B-galactosidase (EC 3.2.1.23), encoded by WP_044159948.1 or WP_044160509.1 or WP_044163267.1 or WP_081741318.1.
- H2O + Lactose => D-Galactose + D-Glucose in the periplasm. B-galactosidase (EC 3.2.1.23), encoded by WP_044159948.1.
- L-Lyxose => L-Xylulose in the cytosol. Lyxose isomerase (EC 5.3.1.-), encoded by WP_044163250.1.
- ATP + L-Xylulose => ADP + H+ + L-Xylulose 5-phosphate in the cytosol. L-xylulokinase (EC 2.7.1.53), no gene assigned.
- L-Xylulose 5-phosphate => L-Ribulose 5-phosphate in the cytosol. L-xylulose 5-phosphate 3-epimerase (EC 5.1.3.22), encoded by WP_044164827.1.
- D-Mannonate => 2-Dehydro-3-deoxy-D-gluconate + H2O in the cytosol. D-mannonate hydrolyase (EC 4.2.1.8), encoded by WP_044165545.1.
- ATP + CoA + Phenylacetic acid => AMP + Phenylacetyl-CoA + Diphosphate in the cytosol. Phenylacetate-CoA ligase (EC 6.2.1.30), encoded by WP_044159303.1 or WP_044165786.1.
- 2-Phosphoglycolate + H2O => Glycolate + Phosphate in the cytosol. Phosphoglycolate phosphatase (EC 3.1.3.18), encoded by WP_044159650.1 or WP_044159969.1 or WP_044161614.1 or WP_044164928.1 or WP_044165635.1.
- 2-Demethylmenaquinone 8 + Glycolate => 2-Demethylmenaquinol 8 + Glyoxylate in the cytosol. Glycolate oxidase, no gene assigned.
- D-Glucose 1-phosphate <=> D-Glucose 6-phosphate in the cytosol. Phosphoglucomutase (EC 5.4.2.5), encoded by WP_044160459.1 or WP_044161614.1 or WP_044164734.1.
- 2-Oxobutanoate + CoA + Ferredoxin (oxidized form 4:2) <=> CO2 + H+ + Propanoyl-CoA + Ferredoxin (reduced form 4:2) in the cytosol. Pyruvate synthase, no gene assigned.
- Propanoyl-CoA + Succinate => Propionate (n-C3:0) + Succinyl-CoA in the cytosol. Propanoyl-CoA: succinate CoA-transferase (EC 2.8.3.1), encoded by WP_044164812.1.
- ATP + CoA + Propionate (n-C3:0) => ADP + Phosphate + Propanoyl-CoA in the cytosol. Acetate-CoA ligase (ADP-forming) (EC 6.2.1.13), no gene assigned.
- Phosphate + Propanoyl-CoA => CoA + Propanoyl phosphate in the cytosol. Phosphate acetyltransferase (EC 2.3.1.8), encoded by WP_044163183.1.
- ADP + Propanoyl phosphate <=> ATP + Propionate (n-C3:0) in the cytosol. Propionate kinase (EC 2.7.2.15), encoded by WP_044163186.1.
- Succinyl-CoA => (S)-Methylmalonyl-CoA in the cytosol. Methylmalonyl-CoA mutase, encoded by WP_044164755.1.
- H+ + (S)-Methylmalonyl-CoA => CO2 + Propanoyl-CoA in the cytosol. Methylmalonyl-CoA decarboxylase (EC 4.1.1.9), no gene assigned.
- (R)-Methylmalonyl-CoA <=> (S)-Methylmalonyl-CoA in the cytosol. Methylmalonyl-CoA epimerase (EC 5.1.99.1), no gene assigned.
- Succinyl-CoA => (R)-Methylmalonyl-CoA in the cytosol. Methylmalonyl-CoA mutase (EC 5.4.99.2), encoded by WP_044164755.1.
- ATP + D-Ribose => ADP + H+ + Alpha-D-Ribose 5-phosphate in the cytosol. Ribokinase (EC 2.7.1.15), no gene assigned.
- L-Rhamnose <=> L-Rhamnulose in the cytosol. L-rhamnose isomerase (EC 5.3.1.14), encoded by WP_044163250.1.
- ATP + L-Rhamnulose => ADP + H+ + L-Rhamnulose 1-phosphate in the cytosol. Rhamnulokinase (EC 2.7.1.5), encoded by WP_044163248.1.
- UDPglucose <=> UDPgalactose in the cytosol. UDPglucose 4-epimerase (EC 5.1.3.2), encoded by WP_044159360.1 or WP_044161296.1 or WP_044165031.1 or WP_044165041.1 or WP_044165137.1.
- D-Xylose <=> D-Xylulose in the cytosol. Xylose isomerase (EC 5.3.1.5), encoded by WP_044162815.1.
- ATP + D-Xylulose => ADP + H+ + D-Xylulose 5-phosphate in the cytosol. Xylulokinase (EC 2.7.1.17), encoded by WP_044162813.1.
- Maltose + Maltohexaose => D-Glucose + Maltoheptaose in the cytosol. Amylomaltase (maltohexaose) (EC 2.4.1.25), no gene assigned.
- H2O + Maltoheptaose => D-Glucose + Maltohexaose in the cytosol. Maltodextrin glucosidase (maltoheptaose) (EC 3.2.1.20), encoded by WP_044159818.1.
- H2O + Maltohexaose => D-Glucose + Maltopentaose in the cytosol. Maltodextrin glucosidase (maltohexaose) (EC 3.2.1.20), encoded by WP_044159818.1.
- H2O + Maltopentaose => D-Glucose + Maltotetraose in the cytosol. Maltodextrin glucosidase (maltopentaose) (EC 3.2.1.74), encoded by WP_044159818.1.
- H2O + Maltotetraose => D-Glucose + Maltotriose in the cytosol. Maltodextrin glucosidase (maltotetraose), encoded by WP_044159818.1.
- H2O + Maltotriose => D-Glucose + Maltose in the cytosol. Maltodextrin glucosidase (maltotriose) (EC 3.2.1.20), encoded by WP_044159818.1.